LPS lipid A biosynthesis in Marinobacter similis

Class: Bacterial outer membrane biogenesis. Proteins placed by automatic annotation (unreviewed entries).

Member: UDP-3-O-(3-hydroxymyristoyl)glucosamine N-acyltransferase (EC 2.3.1.191). Genes: lpxD (AU14_16790, W5YKL8)
  a UDP-3-O-[(3R)-3-hydroxyacyl]-alpha-D-glucosamine + a (3R)-hydroxyacyl-[ACP] = a UDP-2-N,3-O-bis[(3R)-3-hydroxyacyl]-alpha-D-glucosamine + holo-[ACP] + H(+) [RHEA:53836]
